Coenzyme M-coenzyme B heterodisulfide reduction in Methanocalculus chunghsingensis

Class: Cofactor metabolism. Proteins placed by automatic annotation (unreviewed entries).

Other members. Genes: RJ53_06750 (A0A8J7W6G0), RJ53_06745 (A0A8J8B5L7), RJ53_06740 (A0A8J8B718)
